A KEGG organism pathway
Organism: Drosophila mojavensis (Eukaryotes > Animals > Insects > Diptera)
Projected from a reference pathway through KEGG orthologs, so not all of it need apply to this organism.

Reaction sequence 1 (genes listed for only part of it):
1) Palmitoyl-CoA => trans-Hexadec-2-enoyl-CoA. Palmitoyl-CoA + FAD <=> trans-Hexadec-2-enoyl-CoA + FADH2 (R01279, EC 1.3.3.6, 1.3.8.7, 1.3.8.9). Catalysed by acyl-CoA oxidase: Dmoj_GI15906, Dmoj_GI17222, Dmoj_GI17496, Dmoj_GI19073, Dmoj_GI19074, Dmoj_GI19075, Dmoj_GI19114; acyl-CoA dehydrogenase: Dmoj_GI12250; very long chain acyl-CoA dehydrogenase: Dmoj_GI12099.
2) trans-Hexadec-2-enoyl-CoA <=> (S)-3-Hydroxyhexadecanoyl-CoA. (S)-3-Hydroxyhexadecanoyl-CoA <=> trans-Hexadec-2-enoyl-CoA + H2O (R04738, EC 4.2.1.17). Catalysed by enoyl-CoA hydratase: Dmoj_GI20973; enoyl-CoA hydratase / long-chain 3-hydroxyacyl-CoA dehydrogenase: Dmoj_GI17575.
3) (S)-3-Hydroxyhexadecanoyl-CoA <=> 3-Oxopalmitoyl-CoA. (S)-3-Hydroxyhexadecanoyl-CoA + NAD+ <=> 3-Oxopalmitoyl-CoA + NADH + H+ (R04737, EC 1.1.1.211). Catalysed by enoyl-CoA hydratase / long-chain 3-hydroxyacyl-CoA dehydrogenase: Dmoj_GI17575.
4) 3-Oxopalmitoyl-CoA <=> Tetradecanoyl-CoA + Acetyl-CoA. Tetradecanoyl-CoA + Acetyl-CoA <=> CoA + 3-Oxopalmitoyl-CoA (R03991, EC 2.3.1.16). Catalysed by acetyl-CoA acyltransferase 2: Dmoj_GI17721; acetyl-CoA acyltransferase: Dmoj_GI20722.
5) Tetradecanoyl-CoA => trans-Tetradec-2-enoyl-CoA. Tetradecanoyl-CoA + FAD <=> trans-Tetradec-2-enoyl-CoA + FADH2 (R03990, EC 1.3.3.6, 1.3.8.7, 1.3.8.9). Catalysed by acyl-CoA oxidase: Dmoj_GI15906, Dmoj_GI17222, Dmoj_GI17496, Dmoj_GI19073, Dmoj_GI19074, Dmoj_GI19075, Dmoj_GI19114; acyl-CoA dehydrogenase: Dmoj_GI12250; very long chain acyl-CoA dehydrogenase: Dmoj_GI12099.
6) trans-Tetradec-2-enoyl-CoA <=> (S)-3-Hydroxytetradecanoyl-CoA. (S)-3-Hydroxytetradecanoyl-CoA <=> trans-Tetradec-2-enoyl-CoA + H2O (R04740, EC 4.2.1.17). Catalysed by enoyl-CoA hydratase: Dmoj_GI20973; enoyl-CoA hydratase / long-chain 3-hydroxyacyl-CoA dehydrogenase: Dmoj_GI17575.
7) (S)-3-Hydroxytetradecanoyl-CoA <=> 3-Oxotetradecanoyl-CoA. (S)-3-Hydroxytetradecanoyl-CoA + NAD+ <=> 3-Oxotetradecanoyl-CoA + NADH (R04739, EC 1.1.1.211). Catalysed by enoyl-CoA hydratase / long-chain 3-hydroxyacyl-CoA dehydrogenase: Dmoj_GI17575.
8) 3-Oxotetradecanoyl-CoA <=> Lauroyl-CoA + Acetyl-CoA. Lauroyl-CoA + Acetyl-CoA <=> CoA + 3-Oxotetradecanoyl-CoA (R03858, EC 2.3.1.16). Catalysed by acetyl-CoA acyltransferase 2: Dmoj_GI17721; acetyl-CoA acyltransferase: Dmoj_GI20722.
9) Lauroyl-CoA => 2-trans-Dodecenoyl-CoA. Lauroyl-CoA + FAD <=> 2-trans-Dodecenoyl-CoA + FADH2 (R03857, EC 1.3.3.6, 1.3.8.7). Catalysed by acyl-CoA oxidase: Dmoj_GI15906, Dmoj_GI17222, Dmoj_GI17496, Dmoj_GI19073, Dmoj_GI19074, Dmoj_GI19075, Dmoj_GI19114; acyl-CoA dehydrogenase: Dmoj_GI12250.
10) 2-trans-Dodecenoyl-CoA <=> (S)-3-Hydroxydodecanoyl-CoA. (S)-3-Hydroxydodecanoyl-CoA <=> 2-trans-Dodecenoyl-CoA + H2O (R04170, EC 4.2.1.17). Catalysed by enoyl-CoA hydratase: Dmoj_GI20973; enoyl-CoA hydratase / long-chain 3-hydroxyacyl-CoA dehydrogenase: Dmoj_GI17575.
11) (S)-3-Hydroxydodecanoyl-CoA <=> 3-Oxododecanoyl-CoA. (S)-3-Hydroxydodecanoyl-CoA + NAD+ <=> 3-Oxododecanoyl-CoA + NADH + H+ (R04741, EC 1.1.1.211). Catalysed by enoyl-CoA hydratase / long-chain 3-hydroxyacyl-CoA dehydrogenase: Dmoj_GI17575.
12) 3-Oxododecanoyl-CoA <=> Decanoyl-CoA + Acetyl-CoA. Decanoyl-CoA + Acetyl-CoA <=> CoA + 3-Oxododecanoyl-CoA (R04742, EC 2.3.1.16). Catalysed by acetyl-CoA acyltransferase 2: Dmoj_GI17721; acetyl-CoA acyltransferase: Dmoj_GI20722.
13) Decanoyl-CoA => trans-Dec-2-enoyl-CoA. Decanoyl-CoA + FAD <=> trans-Dec-2-enoyl-CoA + FADH2 (R04754, EC 1.3.3.6, 1.3.8.7). Catalysed by acyl-CoA oxidase: Dmoj_GI15906, Dmoj_GI17222, Dmoj_GI17496, Dmoj_GI19073, Dmoj_GI19074, Dmoj_GI19075, Dmoj_GI19114; acyl-CoA dehydrogenase: Dmoj_GI12250.
14) trans-Dec-2-enoyl-CoA <=> (S)-Hydroxydecanoyl-CoA. (S)-Hydroxydecanoyl-CoA <=> trans-Dec-2-enoyl-CoA + H2O (R04744, EC 4.2.1.17). Catalysed by enoyl-CoA hydratase: Dmoj_GI20973; enoyl-CoA hydratase / long-chain 3-hydroxyacyl-CoA dehydrogenase: Dmoj_GI17575.
15) (S)-Hydroxydecanoyl-CoA <=> 3-Oxodecanoyl-CoA. (S)-Hydroxydecanoyl-CoA + NAD+ <=> 3-Oxodecanoyl-CoA + NADH + H+ (R04743, EC 1.1.1.211). Catalysed by enoyl-CoA hydratase / long-chain 3-hydroxyacyl-CoA dehydrogenase: Dmoj_GI17575.
16) 3-Oxodecanoyl-CoA <=> Octanoyl-CoA + Acetyl-CoA. Octanoyl-CoA + Acetyl-CoA <=> CoA + 3-Oxodecanoyl-CoA (R03778, EC 2.3.1.16). Catalysed by acetyl-CoA acyltransferase 2: Dmoj_GI17721; acetyl-CoA acyltransferase: Dmoj_GI20722.
17) Octanoyl-CoA => trans-Oct-2-enoyl-CoA. Octanoyl-CoA + FAD <=> trans-Oct-2-enoyl-CoA + FADH2 (R03777, EC 1.3.3.6, 1.3.8.7). Catalysed by acyl-CoA oxidase: Dmoj_GI15906, Dmoj_GI17222, Dmoj_GI17496, Dmoj_GI19073, Dmoj_GI19074, Dmoj_GI19075, Dmoj_GI19114; acyl-CoA dehydrogenase: Dmoj_GI12250.
18) trans-Oct-2-enoyl-CoA <=> (S)-3-Hydroxyoctanoyl-CoA. (S)-3-Hydroxyoctanoyl-CoA <=> trans-Oct-2-enoyl-CoA + H2O (R04746, EC 4.2.1.17). Catalysed by enoyl-CoA hydratase: Dmoj_GI20973; enoyl-CoA hydratase / long-chain 3-hydroxyacyl-CoA dehydrogenase: Dmoj_GI17575.
19) (S)-3-Hydroxyoctanoyl-CoA <=> 3-Oxooctanoyl-CoA. (S)-3-Hydroxyoctanoyl-CoA + NAD+ <=> 3-Oxooctanoyl-CoA + NADH + H+ (R04745, EC 1.1.1.211). Catalysed by enoyl-CoA hydratase / long-chain 3-hydroxyacyl-CoA dehydrogenase: Dmoj_GI17575.
20) 3-Oxooctanoyl-CoA <=> Hexanoyl-CoA + Acetyl-CoA. Hexanoyl-CoA + Acetyl-CoA <=> CoA + 3-Oxooctanoyl-CoA (R04747, EC 2.3.1.16). Catalysed by acetyl-CoA acyltransferase 2: Dmoj_GI17721; acetyl-CoA acyltransferase: Dmoj_GI20722.
21) Hexanoyl-CoA => trans-Hex-2-enoyl-CoA. Hexanoyl-CoA + FAD <=> trans-Hex-2-enoyl-CoA + FADH2 (R04751, EC 1.3.3.6, 1.3.8.1, 1.3.8.5, 1.3.8.7). Catalysed by acyl-CoA oxidase: Dmoj_GI15906, Dmoj_GI17222, Dmoj_GI17496, Dmoj_GI19073, Dmoj_GI19074, Dmoj_GI19075, Dmoj_GI19114; butyryl-CoA dehydrogenase: Dmoj_GI22432, Dmoj_GI22465; acyl-CoA dehydrogenase: Dmoj_GI12250; short-chain 2-methylacyl-CoA dehydrogenase: Dmoj_GI11829.
22) trans-Hex-2-enoyl-CoA <=> (S)-Hydroxyhexanoyl-CoA. (S)-Hydroxyhexanoyl-CoA <=> trans-Hex-2-enoyl-CoA + H2O (R04749, EC 4.2.1.17). Catalysed by enoyl-CoA hydratase: Dmoj_GI20973; enoyl-CoA hydratase / long-chain 3-hydroxyacyl-CoA dehydrogenase: Dmoj_GI17575.
23) (S)-Hydroxyhexanoyl-CoA <=> 3-Oxohexanoyl-CoA. (S)-Hydroxyhexanoyl-CoA + NAD+ <=> 3-Oxohexanoyl-CoA + NADH + H+ (R04748, EC 1.1.1.211). Catalysed by enoyl-CoA hydratase / long-chain 3-hydroxyacyl-CoA dehydrogenase: Dmoj_GI17575.
24) 3-Oxohexanoyl-CoA <=> Butanoyl-CoA + Acetyl-CoA. Acetyl-CoA + Butanoyl-CoA <=> CoA + 3-Oxohexanoyl-CoA (R01177, EC 2.3.1.16, 2.3.1.9). Catalysed by acetyl-CoA C-acetyltransferase: Dmoj_GI13050, Dmoj_GI15420; acetyl-CoA acyltransferase 2: Dmoj_GI17721; acetyl-CoA acyltransferase: Dmoj_GI20722.
25) Butanoyl-CoA => Crotonoyl-CoA. Butanoyl-CoA + FAD <=> FADH2 + Crotonoyl-CoA (R01175, EC 1.3.3.6, 1.3.8.1, 1.3.8.7). Catalysed by acyl-CoA oxidase: Dmoj_GI15906, Dmoj_GI17222, Dmoj_GI17496, Dmoj_GI19073, Dmoj_GI19074, Dmoj_GI19075, Dmoj_GI19114; butyryl-CoA dehydrogenase: Dmoj_GI22432, Dmoj_GI22465; acyl-CoA dehydrogenase: Dmoj_GI12250; short-chain 2-methylacyl-CoA dehydrogenase: Dmoj_GI11829.
26) Crotonoyl-CoA <=> (S)-3-Hydroxybutanoyl-CoA. (S)-3-Hydroxybutanoyl-CoA <=> Crotonoyl-CoA + H2O (R03026, EC 4.2.1.17). Catalysed by enoyl-CoA hydratase: Dmoj_GI20973; enoyl-CoA hydratase / long-chain 3-hydroxyacyl-CoA dehydrogenase: Dmoj_GI17575.
27) (S)-3-Hydroxybutanoyl-CoA <=> Acetoacetyl-CoA. Reaction R01975. No gene is listed for this step.
28) Acetoacetyl-CoA <=> Acetyl-CoA. 2 Acetyl-CoA <=> CoA + Acetoacetyl-CoA (R00238, EC 2.3.1.16, 2.3.1.9). Catalysed by acetyl-CoA C-acetyltransferase: Dmoj_GI13050, Dmoj_GI15420; acetyl-CoA acyltransferase 2: Dmoj_GI17721; acetyl-CoA acyltransferase: Dmoj_GI20722.

Further reactions:
Hexadecanoic acid <=> Palmitoyl-CoA. ATP + Hexadecanoic acid + CoA <=> AMP + Palmitoyl-CoA + Diphosphate (R01280, EC 6.2.1.3). Catalysed by long-chain-fatty-acid---CoA ligase: Dmoj_GI12714, Dmoj_GI12736.
L-Palmitoylcarnitine => Palmitoyl-CoA. Palmitoyl-CoA + L-Carnitine <=> CoA + L-Palmitoylcarnitine (R01923, EC 2.3.1.21). Catalysed by carnitine O-palmitoyltransferase 2: Dmoj_GI11407.
Glutaryl-CoA => Crotonoyl-CoA. Glutaryl-CoA + FAD <=> FADH2 + Crotonoyl-CoA + CO2 (R02487, EC 1.3.8.6). Catalysed by glutaryl-CoA dehydrogenase: Dmoj_GI17285.
cis,cis-3,6-Dodecadienoyl-CoA <=> trans,cis-Lauro-2,6-dienoyl-CoA (R04756, EC 5.3.3.8). Catalysed by Delta3-Delta2-enoyl-CoA isomerase: Dmoj_GI17722; Delta3-Delta2-enoyl-CoA isomerase: Dmoj_GI11426, Dmoj_GI15664.
Primary alcohol <=> Aldehyde. Primary alcohol + NAD+ <=> Aldehyde + NADH + H+ (R00623, EC 1.1.1.1). Catalysed by alcohol dehydrogenase: Dmoj_Adh2 (Dmoj_GI17643), Dmoj_Adh1 (Dmoj_GI17644); S-(hydroxymethyl)glutathione dehydrogenase / alcohol dehydrogenase: Dmoj_GI24655.
Aldehyde <=> Fatty acid. Aldehyde + NAD+ + H2O <=> Fatty acid + NADH + H+ (R00631, EC 1.2.1.3). Catalysed by aldehyde dehydrogenase (NAD+): Dmoj_GI17663, Dmoj_GI18106, Dmoj_GI18107, Dmoj_GI23295; aldehyde dehydrogenase family 7 member A1: Dmoj_GI13547.

Other genes on the map:
Dmoj_GI11830: uncharacterized protein, isoform
Dmoj_GI18805: uncharacterized protein, isoform
Dmoj_GI20192: uncharacterized protein, isoform
Dmoj_GI17723: uncharacterized protein, isoform
Dmoj_GI17724: uncharacterized protein, isoform

This pathway is Fatty acid degradation - Drosophila mojavensis.
KEGG pathway dmo00071
Class: Metabolism > Lipid metabolism

Modules complete in this genome:
beta-Oxidation, acyl-CoA synthesis (M00086)
beta-Oxidation (M00087)
